Nucleotide interconversion in Acetivibrio cellulolyticus CD2
Subsystem of AGORA2 Acetivibrio cellulolyticus CD2, a genome-scale metabolic model of Acetivibrio cellulolyticus CD2, version 2.01. It holds 43 reactions and 22 genes.

1. Adenylate Kinase, EC 2.7.4.3
   AMP + ATP <-> 2 ADP  (cytosol)
   Genes: ACECE_RS0209035
   Rhea 12976; KEGG R00127; MetaNetX MNXR95450

2. Adenylate Cyclase, EC 4.6.1.1
   ATP -> 3,5-cyclic AMP(1-) + Diphosphate  (cytosol)
   Genes: (ACECE_RS0206585 or ACECE_RS0212605) or (ACECE_RS0212605 or ACECE_RS0206585)
   Rhea 15392; KEGG R00089; MetaNetX MNXR95444

3. ADPribose Diphosphatase, EC 3.6.1.13
   ADPribose + H2O -> AMP + 2 H+ + alpha-D-Ribose 5-phosphate  (cytosol)
   Genes: ACECE_RS0218360
   MetaNetX MNXR95480

4. Adenylosuccinate Synthase, EC 6.3.4.4
   L-aspartate + GTP + IMP -> N6-(1,2-Dicarboxyethyl)-AMP + GDP + 2 H+ + phosphate  (cytosol)
   Genes: ACECE_RS0211885
   Rhea 15756; KEGG R01135; MetaNetX MNXR95495

5. 3, 5-Bisphosphate Nucleotidase, EC 3.1.3.7, 3.1.3.97
   H2O + adenosine 3,5-bismonophosphate(4-) -> AMP + phosphate  (cytosol)
   Rhea 10043; KEGG R00188; MetaNetX MNXR96321

6. ATPcytidine 5-Phosphotransferase, EC 2.7.1.213, 2.7.1.48
   ATP + Cytidine -> ADP + CMP + H+  (cytosol)
   Genes: ACECE_RS0223780
   Rhea 24677; KEGG R00513; MetaNetX MNXR97041

7. cytidine kinase (GTP), EC 2.7.1.213, 2.7.1.48
   Cytidine + GTP -> CMP + GDP + H+  (cytosol)
   Genes: ACECE_RS0223780
   Rhea 28165; KEGG R00517; MetaNetX MNXR97042

8. Cytidylate Kinase (CMP), EC 2.7.4.14, 2.7.4.25
   ATP + CMP <-> ADP + CDP  (cytosol)
   Genes: ACECE_RS0219095
   Rhea 11603; KEGG R00512; MetaNetX MNXR97047

9. Nucleoside-Diphosphate Kinase (ATP:CDP), EC 2.7.4.6
   ATP + CDP <-> ADP + CTP  (cytosol)
   Genes: ACECE_RS0219120
   Rhea 25240; KEGG R00570; MetaNetX MNXR101936

10. dCTP deaminase, EC 3.5.4.13
   CTP + H2O + H+ -> Ammonium + UTP  (cytosol)
   Genes: ACECE_RS0205270
   MetaNetX MNXR82167

11. CTP Synthase (NH3), EC 6.3.4.2
   ATP + Ammonium + UTP -> ADP + CTP + 2 H+ + phosphate  (cytosol)
   Genes: ACECE_RS0205735
   Rhea 16600; KEGG R00571; MetaNetX MNXR96944

12. ribonucleoside-triphosphate reductase (CTP), EC 1.17.4.2
   CTP + Reduced thioredoxin -> dCTP + H2O + Oxidized thioredoxin  (cytosol)
   Genes: ACECE_RS0225890 or ACECE_RS0217450
   KEGG R02022; MetaNetX MNXR104076

13. dCTP deaminase, EC 3.5.4.13
   dCTP + H2O + H+ -> dUTP + Ammonium  (cytosol)
   Genes: ACECE_RS0205270
   Rhea 22683; KEGG R02325; MetaNetX MNXR97201

14. Nucleoside-Diphosphate Kinase (ATP:dUDP), EC 2.7.4.6
   ATP + dUDP <-> ADP + dUTP  (cytosol)
   Genes: ACECE_RS0219120
   Rhea 28585; KEGG R02331; MetaNetX MNXR101938

15. Nucleoside-Diphosphate Kinase (ATP:dCDP), EC 2.7.4.6
   ATP + dCDP <-> ADP + dCTP  (cytosol)
   Genes: ACECE_RS0219120
   Rhea 27681; KEGG R02326; MetaNetX MNXR101939

16. UTPcytidine 5-phosphotransferase, EC 2.7.1.48
   Cytidine + UTP -> CMP + H+ + UDP  (cytosol)
   Genes: ACECE_RS0223780
   MetaNetX MNXR73672

17. Nucleoside-Diphosphate Kinase (ATP:UDP), EC 2.7.4.6
   ATP + UDP <-> ADP + UTP  (cytosol)
   Genes: ACECE_RS0219120
   Rhea 25101; KEGG R00156; MetaNetX MNXR101935

18. ribonucleoside-triphosphate reductase (UTP), EC 1.17.4.2
   Reduced thioredoxin + UTP -> dUTP + H2O + Oxidized thioredoxin  (cytosol)
   Genes: ACECE_RS0225890 or ACECE_RS0217450
   KEGG R02023; MetaNetX MNXR104079

19. Cytidylate Kinase (dCMP), EC 2.7.4.13, 2.7.4.14, 2.7.4.25
   ATP + dCMP <-> ADP + dCDP  (cytosol)
   Genes: ACECE_RS0219095
   Rhea 25097; KEGG R01665; MetaNetX MNXR97053

20. Deoxyadenosine Deaminase, EC 3.5.4.4
   2-deoxyadenosine + H2O + H+ -> Deoxyinosine + Ammonium  (cytosol)
   Genes: ACECE_RS0200175
   Rhea 28193; KEGG R02556; MetaNetX MNXR97076

21. Deoxyadenosine Kinase, EC 2.7.1.145, 2.7.1.74, 2.7.1.76
   ATP + 2-deoxyadenosine -> ADP + dAMP(2-) + H+  (cytosol)
   Genes: ACECE_RS0221490 and ACECE_RS0221490
   Rhea 23455; KEGG R02089; MetaNetX MNXR97079

22. ATP:AMP Phosphotransferase Ec:2.7.4.11
   ATP + dAMP(2-) <-> ADP + dADP  (cytosol)
   Genes: ACECE_RS0209035
   MetaNetX MNXR68634

23. guanylate kinase (GMPdATP), EC 2.7.4.8
   dATP + GMP <-> dADP + GDP  (cytosol)
   Genes: ACECE_RS0213095
   MetaNetX MNXR69139

24. Nucleoside-Diphosphate Kinase (ATP:dADP), EC 2.7.4.6
   ATP + dADP <-> ADP + dATP  (cytosol)
   Genes: ACECE_RS0219120
   Rhea 27677; KEGG R01137; MetaNetX MNXR101940

25. DTMP Kinase, EC 2.7.4.12, 2.7.4.13, 2.7.4.9
   ATP + dTMP -> ADP + dTDP  (cytosol)
   Genes: ACECE_RS0210105
   Rhea 13520; KEGG R02094; MetaNetX MNXR97804

26. Nucleoside-Diphosphate Kinase (ATP:dTDP), EC 2.7.4.6
   ATP + dTDP <-> ADP + dTTP  (cytosol)
   Genes: ACECE_RS0219120
   Rhea 27685; KEGG R02093; MetaNetX MNXR101937

27. Deoxyuridine Phosphorylase, EC 2.4.2.1, 2.4.2.2, 2.4.2.3, 2.4.2.4
   Deoxyuridine + phosphate <-> 2-Deoxy-D-ribose 1-phosphate + uracil  (cytosol)
   Genes: ACECE_RS0214275 or ACECE_RS0218380
   Rhea 22827; KEGG R02484; MetaNetX MNXR97818

28. IMP Dehydrogenase, EC 1.1.1.205
   H2O + IMP + NAD+ -> H+ + NADH + Xanthosine 5-phosphate  (cytosol)
   Genes: ACECE_RS0200455 or ACECE_RS0207110
   Rhea 11711; KEGG R01130; MetaNetX MNXR100830

29. GMP Synthase, EC 6.3.5.2
   ATP + L-glutamine + H2O + Xanthosine 5-phosphate -> AMP + L-glutamate + GMP + 2 H+ + Diphosphate  (cytosol)
   Genes: ACECE_RS0214035
   Rhea 11683; KEGG R01231; MetaNetX MNXR100384

30. Guanylate Kinase (GMP:ATP), EC 2.7.4.8
   ATP + GMP <-> ADP + GDP  (cytosol)
   Genes: ACECE_RS0213095
   Rhea 20783; KEGG R00332; MetaNetX MNXR100144

31. Nucleoside-Diphosphate Kinase (ATP:GDP), EC 2.7.4.6
   ATP + GDP <-> ADP + GTP  (cytosol)
   Genes: ACECE_RS0219120
   Rhea 27689; KEGG R00330; MetaNetX MNXR96119

32. Purine-Nucleoside Phosphorylase (Adenosine), EC 2.4.2.1
   Adenosine + phosphate <-> Adenine + alpha-D-Ribose 1-phosphate  (cytosol)
   Genes: ACECE_RS0214275
   Rhea 27645; KEGG R01561; MetaNetX MNXR103343

33. Purine-Nucleoside Phosphorylase (Xanthosine), EC 2.4.2.-, 2.4.2.1
   phosphate + xanthosine <-> alpha-D-Ribose 1-phosphate + Xanthine  (cytosol)
   Genes: ACECE_RS0214275
   Rhea 27641; KEGG R02297; MetaNetX MNXR103349

34. ribonucleoside-triphosphate reductase (ATP), EC 1.17.4.2
   ATP + Reduced thioredoxin -> dATP + H2O + Oxidized thioredoxin  (cytosol)
   Genes: ACECE_RS0217450 or ACECE_RS0225890
   KEGG R02014; MetaNetX MNXR104070

35. ribonucleoside-triphosphate reductase (GTP), EC 1.17.4.2
   GTP + Reduced thioredoxin -> dGTP + H2O + Oxidized thioredoxin  (cytosol)
   Genes: ACECE_RS0217450 or ACECE_RS0225890
   KEGG R02020; MetaNetX MNXR104073

36. Nucleoside-Diphosphate Kinase (ATP:dGDP), EC 2.7.4.6
   ATP + dGDP <-> ADP + dGTP  (cytosol)
   Genes: ACECE_RS0219120
   Rhea 27693; KEGG R01857; MetaNetX MNXR96118

37. Nucleoside triphosphate tripolyhydrolase, EC 3.1.5.1
   dGTP + H2O -> Deoxyguanosine + triphosphate(5-)  (cytosol)
   Genes: ACECE_RS0200560
   MetaNetX MNXR69563

38. ATP:Deoxyguanosine 5-Phosphotransferase, EC 2.7.1.113
   ATP + Deoxyguanosine -> ADP + dGMP + H+  (cytosol)
   Genes: ACECE_RS0221490 and ACECE_RS0221490
   MetaNetX MNXR1527

39. Deoxyguanylate Kinase (dGMP:ATP), EC 2.7.4.12, 2.7.4.13, 2.7.4.8
   ATP + dGMP <-> ADP + dGDP  (cytosol)
   Genes: ACECE_RS0213095
   Rhea 12700; KEGG R02090; MetaNetX MNXR97320

40. adenylate kinase (Inorganic triphosphate), EC 2.7.4.3
   AMP + triphosphate(5-) <-> ADP + Diphosphate  (cytosol)
   Genes: ACECE_RS0209035
   MetaNetX MNXR480

41. uridylate kinase (UMP), EC 2.7.4.22
   ATP + UMP -> ADP + UDP  (cytosol)

42. ITPcytidine 5-phosphotransferase, EC 2.7.4.14
   Cytidine + ITP(3-) -> CMP + H+ + IDP(3-)  (cytosol)
   Genes: ACECE_RS0219095
   MetaNetX MNXR73711

43. Nucleoside-Diphosphate Kinase (ATP:IDP), EC 2.7.4.6
   ATP + IDP(3-) <-> ADP + ITP(3-)  (cytosol)
   Genes: ACECE_RS0219120
   Rhea 30350; KEGG R00722; MetaNetX MNXR101941

Genes: ACECE_RS0209035, ACECE_RS0206585, ACECE_RS0212605, ACECE_RS0218360, ACECE_RS0211885, ACECE_RS0205735, ACECE_RS0223780, ACECE_RS0219095, ACECE_RS0200175, ACECE_RS0221490, ACECE_RS0205270, ACECE_RS0213095, ACECE_RS0210105, ACECE_RS0214275, ACECE_RS0218380, ACECE_RS0214035, ACECE_RS0200455, ACECE_RS0207110, ACECE_RS0219120, ACECE_RS0200560, ACECE_RS0217450, ACECE_RS0225890